A KEGG organism pathway
Organism: Syngnathus scovelli (Gulf pipefish) (Eukaryotes > Animals > Fishes > other Teleostei)
Projected from a reference pathway through KEGG orthologs, so not all of it need apply to this organism.

Reaction sequence 1
1. L-Tryptophan => L-Formylkynurenine. L-Tryptophan + Oxygen <=> L-Formylkynurenine (R00678, EC 1.13.11.11, 1.13.11.52). Catalysed by tryptophan 2,3-dioxygenase: tdo2a (125987146); indoleamine 2,3-dioxygenase: ido1 (125994380).
2. L-Formylkynurenine => L-Kynurenine. L-Formylkynurenine + H2O <=> Formate + L-Kynurenine (R01959, EC 3.5.1.9). Catalysed by arylformamidase: afmid (125968623).
3. L-Kynurenine => 3-Hydroxy-L-kynurenine. L-Kynurenine + Oxygen + NADPH + H+ <=> 3-Hydroxy-L-kynurenine + NADP+ + H2O (R01960, EC 1.14.13.9). Catalysed by kynurenine 3-monooxygenase: kmo (125978234).
4. 3-Hydroxy-L-kynurenine => 3-Hydroxyanthranilate. 3-Hydroxy-L-kynurenine + H2O <=> 3-Hydroxyanthranilate + L-Alanine (R02668, EC 3.7.1.3). Catalysed by kynureninase: kynu (125988279).
5. 3-Hydroxyanthranilate => 2-Amino-3-carboxymuconate semialdehyde. 3-Hydroxyanthranilate + Oxygen <=> 2-Amino-3-carboxymuconate semialdehyde (R02665, EC 1.13.11.6). Catalysed by 3-hydroxyanthranilate 3,4-dioxygenase: haao (125978381).
6. 2-Amino-3-carboxymuconate semialdehyde => 2-Aminomuconate semialdehyde. 2-Amino-3-carboxymuconate semialdehyde <=> 2-Aminomuconate semialdehyde + CO2 (R04323, EC 4.1.1.45). Catalysed by aminocarboxymuconate-semialdehyde decarboxylase: acmsd (125974043).
7. 2-Aminomuconate semialdehyde => 2-Aminomuconate. 2-Aminomuconate semialdehyde + NAD+ + H2O <=> 2-Aminomuconate + H+ + NADH (R03889, EC 1.2.1.32). Catalysed by aminomuconate-semialdehyde dehydrogenase: aldh8a1 (125990428).

Reaction sequence 2
1. L-Tryptophan => 5-Hydroxy-L-tryptophan. Tetrahydrobiopterin + L-Tryptophan + Oxygen <=> 5-Hydroxy-L-tryptophan + Dihydrobiopterin + H2O (R01814, EC 1.14.16.4). Catalysed by tryptophan 5-monooxygenase: 125966836, 125970122, tph1a (125970124).
2. 5-Hydroxy-L-tryptophan => Serotonin. 5-Hydroxy-L-tryptophan <=> Serotonin + CO2 (R02701, EC 4.1.1.28). Catalysed by aromatic-L-amino-acid/L-tryptophan decarboxylase: ddc (125975188).
3. Serotonin => N-Acetylserotonin. Acetyl-CoA + Serotonin <=> CoA + N-Acetylserotonin (R02911, EC 2.3.1.87). Catalysed by arylalkylamine N-acetyltransferase: aanat2 (125983907), 125984168, aanat1 (125969559).
4. N-Acetylserotonin => Melatonin. S-Adenosyl-L-methionine + N-Acetylserotonin <=> S-Adenosyl-L-homocysteine + Melatonin (R03130, EC 2.1.1.4). Catalysed by acetylserotonin O-methyltransferase: asmt2 (125980628), asmt (125973678).

Further reactions
L-Tryptophan => Tryptamine. L-Tryptophan <=> Tryptamine + CO2 (R00685, EC 4.1.1.105, 4.1.1.28). Catalysed by aromatic-L-amino-acid/L-tryptophan decarboxylase: ddc.
3-Hydroxyanthranilate => Cinnavalininate. 2 3-Hydroxyanthranilate + 4 Oxygen <=> Cinnavalininate + 2 Superoxide + 2 Hydrogen peroxide + 2 H+ (R02670, EC 1.11.1.6). Catalysed by catalase: cat (125970374).
Indole-3-acetaldehyde => Indole-3-acetate. Indole-3-acetaldehyde + NAD+ + H2O <=> Indole-3-acetate + NADH + H+ (R02678, EC 1.2.1.3). Catalysed by aldehyde dehydrogenase (NAD+): 125975135, aldh3a2b (125982705), aldh16a1 (125983086), 125972235; aldehyde dehydrogenase family 9 member A1: 125975329, 125985388; aldehyde dehydrogenase family 7 member A1: aldh7a1 (125969578).
L-Tryptophan => Indolepyruvate. L-Tryptophan + H2O + Oxygen <=> Indolepyruvate + Ammonia + Hydrogen peroxide (R00677, EC 1.4.3.2). Catalysed by L-amino-acid oxidase: il4i1 (125972298).
L-Formylkynurenine => Formylanthranilate. L-Formylkynurenine + H2O <=> Formylanthranilate + L-Alanine (R03936, EC 3.7.1.3). Catalysed by kynureninase: kynu.
Formylanthranilate => Anthranilate. Formylanthranilate + H2O <=> Formate + Anthranilate (R00988, EC 3.5.1.9). Catalysed by arylformamidase: afmid.
L-Kynurenine => Anthranilate. L-Kynurenine + H2O <=> Anthranilate + L-Alanine (R00987, EC 3.7.1.3). Catalysed by kynureninase: kynu.
L-Kynurenine => 4-(2-Aminophenyl)-2,4-dioxobutanoate. L-Kynurenine + 2-Oxoglutarate <=> 4-(2-Aminophenyl)-2,4-dioxobutanoate + L-Glutamate (R01956, EC 2.6.1.7). Catalysed by kynurenine---oxoglutarate transaminase / cysteine-S-conjugate beta-lyase / glutamine---phenylpyruvate transaminase: 125966900, 125979767; kynurenine/2-aminoadipate aminotransferase: aadat (125987169).
3-Hydroxy-L-kynurenine => 4-(2-Amino-3-hydroxyphenyl)-2,4-dioxobutanoate. 3-Hydroxy-L-kynurenine + 2-Oxoglutarate <=> 4-(2-Amino-3-hydroxyphenyl)-2,4-dioxobutanoate + L-Glutamate (R04171, EC 2.6.1.7). Catalysed by kynurenine---oxoglutarate transaminase / cysteine-S-conjugate beta-lyase / glutamine---phenylpyruvate transaminase: 125966900, 125979767; kynurenine/2-aminoadipate aminotransferase: aadat.
3-Hydroxykynurenamine => 4,8-Dihydroxyquinoline. 3-Hydroxykynurenamine + Oxygen <=> 4,8-Dihydroxyquinoline + Ammonia + Hydrogen peroxide (R04907, EC 1.4.3.4). Catalysed by monoamine oxidase: maoa (125973597).
2-Oxoadipate => Glutaryl-CoA. 2-Oxoadipate + CoA + NAD+ <=> Glutaryl-CoA + CO2 + NADH + H+ (R01933, EC 1.2.1.-). Catalysed by dihydrolipoyl dehydrogenase: dldh (125970287); 2-oxoglutarate dehydrogenase E2 component (dihydrolipoamide succinyltransferase): dlst (125980812); 2-oxoadipate dehydrogenase E1 component: dhtkd1 (125970261).
Glutaryl-CoA => Crotonoyl-CoA. Glutaryl-CoA + Electron-transferring flavoprotein <=> Crotonoyl-CoA + Reduced electron-transferring flavoprotein + CO2 (R02488, EC 1.3.8.6). Catalysed by glutaryl-CoA dehydrogenase: 125968649, 125983564.
Crotonoyl-CoA => (S)-3-Hydroxybutanoyl-CoA. (S)-3-Hydroxybutanoyl-CoA <=> Crotonoyl-CoA + H2O (R03026, EC 4.2.1.17). Catalysed by enoyl-CoA hydratase: echs1 (125978400); enoyl-CoA hydratase / 3-hydroxyacyl-CoA dehydrogenase / 3,2-trans-enoyl-CoA isomerase: ehhadh (125973324); enoyl-CoA hydratase / long-chain 3-hydroxyacyl-CoA dehydrogenase: hadhab (125981278).
(S)-3-Hydroxybutanoyl-CoA => Acetoacetyl-CoA. (S)-3-Hydroxybutanoyl-CoA + NAD+ <=> Acetoacetyl-CoA + NADH + H+ (R01975, EC 1.1.1.35). Catalysed by 3-hydroxyacyl-CoA dehydrogenase: hadh (125969043); enoyl-CoA hydratase / 3-hydroxyacyl-CoA dehydrogenase / 3,2-trans-enoyl-CoA isomerase: ehhadh.
Acetoacetyl-CoA => Acetyl-CoA. 2 Acetyl-CoA <=> CoA + Acetoacetyl-CoA (R00238, EC 2.3.1.9). Catalysed by acetyl-CoA C-acetyltransferase: acat1 (125982696), 125990366.
5-Hydroxy-L-tryptophan => 5-Hydroxy-N-formylkynurenine. 5-Hydroxy-L-tryptophan + Oxygen <=> 5-Hydroxy-N-formylkynurenine (R02702, EC 1.13.11.52). Catalysed by indoleamine 2,3-dioxygenase: ido1.
5-Hydroxy-N-formylkynurenine => 5-Hydroxykynurenine. 5-Hydroxy-N-formylkynurenine + H2O <=> 5-Hydroxykynurenine + Formate (R04911, EC 3.5.1.9). Catalysed by arylformamidase: afmid.
5-Hydroxykynurenine => 5-Hydroxykynurenamine. 5-Hydroxykynurenamine + CO2 <=> 5-Hydroxykynurenine (R04909, EC 4.1.1.28). Catalysed by aromatic-L-amino-acid/L-tryptophan decarboxylase: ddc.
5-Hydroxykynurenamine => 4,6-Dihydroxyquinoline. 5-Hydroxykynurenamine + H2O + Oxygen <=> 4,6-Dihydroxyquinoline + Ammonia + Hydrogen peroxide + H2O (R04908, EC 1.4.3.4). Catalysed by monoamine oxidase: maoa.
Serotonin => 5-Hydroxyindoleacetaldehyde. Serotonin + H2O + Oxygen <=> 5-Hydroxyindoleacetaldehyde + Ammonia + Hydrogen peroxide (R02908, EC 1.4.3.4). Catalysed by monoamine oxidase: maoa.
5-Hydroxyindoleacetaldehyde => 5-Hydroxyindoleacetate. 5-Hydroxyindoleacetaldehyde + NAD+ + H2O <=> 5-Hydroxyindoleacetate + H+ + NADH (R04903, EC 1.2.1.3). Catalysed by aldehyde dehydrogenase (NAD+): 125975135, aldh3a2b, aldh16a1, 125972235; aldehyde dehydrogenase family 9 member A1: 125975329, 125985388; aldehyde dehydrogenase family 7 member A1: aldh7a1.
5-Hydroxyindoleacetate => 5-Methoxyindoleacetate. S-Adenosyl-L-methionine + 5-Hydroxyindoleacetate <=> S-Adenosyl-L-homocysteine + 5-Methoxyindoleacetate (R04905, EC 2.1.1.4). Catalysed by acetylserotonin O-methyltransferase: asmt2, asmt.
Serotonin => Formyl-5-hydroxykynurenamine. Serotonin + Oxygen <=> Formyl-5-hydroxykynurenamine (R02909, EC 1.13.11.52). Catalysed by indoleamine 2,3-dioxygenase: ido1.
Melatonin => Formyl-N-acetyl-5-methoxykynurenamine. Melatonin + Oxygen <=> Formyl-N-acetyl-5-methoxykynurenamine (R03628, EC 1.13.11.52). Catalysed by indoleamine 2,3-dioxygenase: ido1.
Melatonin => 6-Hydroxymelatonin. Melatonin + [Reduced NADPH---hemoprotein reductase] + Oxygen <=> 6-Hydroxymelatonin + [Oxidized NADPH---hemoprotein reductase] + H2O (R03629, EC 1.14.14.1). Catalysed by cytochrome P450 family 1 subfamily B1: cyp1b1 (125978233).
Tryptamine => Indole-3-acetaldehyde. Tryptamine + H2O + Oxygen <=> Indole-3-acetaldehyde + Ammonia + Hydrogen peroxide (R02173, EC 1.4.3.22, 1.4.3.4). Catalysed by monoamine oxidase: maoa; diamine oxidase: aoc1 (125986151).

Compounds on the reference map, across all species
Acetyl-CoA; L-Tryptophan; Anthranilate; 2-Oxoadipate; L-Kynurenine; Indolepyruvate; Acetoacetyl-CoA; Tryptamine; Indole; Glutaryl-CoA; 3-Hydroxyanthranilate; Indole-3-acetaldehyde; 5-Hydroxy-L-tryptophan; Serotonin; Crotonoyl-CoA; Indole-3-acetate; Indole-3-ethanol; N-Acetylserotonin; 7,8-Dihydroxykynurenate; (S)-3-Hydroxybutanoyl-CoA; 7,8-Dihydro-7,8-dihydroxykynurenate; 4-(2-Aminophenyl)-2,4-dioxobutanoate; Melatonin; 4-Hydroxy-2-quinolinecarboxylic acid; 2-Aminophenol; 2-Aminophenoxazin-3-one; N-Acetylisatin; 2-Aminomuconate; N-Acetylindoxyl; Xanthurenic acid; (Indol-3-yl)acetamide; L-Formylkynurenine; 2,3-Dihydroxyindole; Indole-3-acetaldehyde oxime; 3-Indoleacetonitrile; 3-Hydroxy-L-kynurenine; (Indol-3-yl)glycolaldehyde; gamma-Oxalocrotonate; 2-Formylaminobenzaldehyde; Quinolinate; 2-Aminomuconate semialdehyde; 2-Amino-3-carboxymuconate semialdehyde; 5-Hydroxyindoleacetaldehyde; 5-Hydroxyindoleacetate; 3-Hydroxykynurenamine; 4,8-Dihydroxyquinoline; 5-Hydroxykynurenamine; 4,6-Dihydroxyquinoline; Cinnavalininate; 5-(3'-Carboxy-3'-oxopropenyl)-4,6-dihydroxypicolinate; Formyl-N-acetyl-5-methoxykynurenamine; 6-Hydroxymelatonin; 3-Methylindolepyruvate; 4-(2-Amino-3-hydroxyphenyl)-2,4-dioxobutanoate; 5-Hydroxyindolepyruvate; Formyl-5-hydroxykynurenamine; 5-Hydroxy-N-formylkynurenine; 5-Hydroxykynurenine; 4-(2-Amino-5-hydroxyphenyl)-2,4-dioxobutanoate; Formylanthranilate; 5-(2'-Formylethyl)-4,6-dihydroxypicolinate; 5-(2'-Carboxyethyl)-4,6-dihydroxypicolinate; 5-(3'-Carboxy-3'-oxopropyl)-4,6-dihydroxypicolinate; Indoxyl; 5-Methoxytryptamine; 5-Methoxyindoleacetate; 6-Hydroxykynurenate; 8-Methoxykynurenate; 3-Methoxyanthranilate; 5-Hydroxyindoleacetylglycine; 3-Methyldioxyindole; 2-Formaminobenzoylacetate; Glucobrassicin; N-Methylserotonin; N-Methyltryptamine; Skatole; Picolinic acid; Indolylmethylthiohydroximate; Indolylmethyl-desulfoglucosinolate; S-(Indolylmethylthiohydroximoyl)-L-cysteine; N-Hydroxyl-tryptamine; (R)-(Indol-3-yl)lactate; 2-Oxoindole-3-acetate

Name of this pathway: Tryptophan metabolism - Syngnathus scovelli (Gulf pipefish)
KEGG pathway sscv00380
Class: Metabolism > Amino acid metabolism

Modules complete in this genome
Melatonin biosynthesis, animals, tryptophan => serotonin => melatonin (M00037)
Tryptophan metabolism, tryptophan => kynurenine => 2-aminomuconate (M00038)
NAD biosynthesis, tryptophan => quinolinate => NAD (M00912)

Related pathways
Glycolysis / Gluconeogenesis; Phenylalanine, tyrosine and tryptophan biosynthesis; Nicotinate and nicotinamide metabolism
